XMP biosynthesis via de novo pathway in Haloterrigena alkaliphila

Class: Purine metabolism. Proteins placed by automatic annotation (unreviewed entries).

Sub-pathway: XMP from IMP
Step 1 of 1: IMP dehydrogenase (EC 1.1.1.205). Genes: guaB (J0X25_16565, A0A8A2VF78)
  IMP + NAD(+) + H2O = XMP + NADH + H(+) [RHEA:11708]
